# Acarbose and validamycin biosynthesis - Oecophyllibacter saccharovorans
KEGG pathway neh00525
Organism: Oecophyllibacter saccharovorans (Prokaryotes > Bacteria > Alphaproteobacteria > Oecophyllibacter)
Projected from a reference pathway through KEGG orthologs, so not all of it need apply to this organism.
Only part of this genome's gene assignments is listed here.
Class: Metabolism > Biosynthesis of other secondary metabolites

Reactions:
  D-Glucose 1-phosphate => dTDP-glucose. dTTP + D-Glucose 1-phosphate <=> Diphosphate + dTDP-glucose (R02328, EC 2.7.7.24). Catalysed by glucose-1-phosphate thymidylyltransferase: rfbA (E3E11_03950).
  dTDP-glucose => dTDP-4-oxo-6-deoxy-D-glucose. dTDP-glucose <=> dTDP-4-oxo-6-deoxy-D-glucose + H2O (R06513, EC 4.2.1.46). Catalysed by dTDP-glucose 4,6-dehydratase: rfbB (E3E11_03955).
